DNA replication - Centruroides vittatus (striped bark scorpion)
KEGG pathway cvs03030
Organism: Centruroides vittatus (striped bark scorpion) (Eukaryotes > Animals > other Arthropods > Chelicerates)
Genes are placed on KEGG's reference pathway by orthology. The organism may not use every step.
Only part of this genome's gene assignments is listed here.
Class: Genetic Information Processing > Replication and repair

A complex network of interacting proteins and enzymes is required for DNA replication. Generally, DNA replication follows a multistep enzymatic pathway. At the DNA replication fork, a DNA helicase (DnaB or MCM complex) precedes the DNA synthetic machinery and unwinds the duplex parental DNA in cooperation with the SSB or RPA. On the leading strand, replication occurs continuously in a 5 to 3 direction, whereas on the lagging strand, DNA replication occurs discontinuously by synthesis and joining of short Okazaki fragments. In prokaryotes, the leading strand replication apparatus consists of a DNA polymerase (pol III core), a sliding clamp (beta), and a clamp loader (gamma delta complex). The DNA primase (DnaG) is needed to form RNA primers. Normally, during replication of the lagging-strand DNA template, an RNA primer is removed either by an RNase H or by the 5 to 3 exonuclease activity of DNA pol I, and the DNA ligase joins the Okazaki fragments. In eukaryotes, three DNA polymerases (alpha, delta, and epsilon) have been identified. DNA primase forms a permanent complex with DNA polymerase alpha. PCNA and RFC function as a clamp and a clamp loader. FEN 1 and RNase H1 remove the RNA from the Okazaki fragments and DNA ligase I joins the DNA.

Genes
  136969568: DNA replication licensing factor MCM5 [K02209; EC 5.6.2.3]
  Mcm7 (136985196): DNA replication licensing factor MCM7 [K02210; EC 5.6.2.3]
  dpa (136987403): DNA replication licensing factor MCM4 [K02212; EC 5.6.2.3]
  PolA1 (136979440): DNA polymerase alpha subunit A [K02320; EC 2.7.7.7]
  PolA2 (136978697): DNA polymerase alpha subunit B [K02321]
  PolE1 (136989228): DNA polymerase epsilon subunit 1 [K02324; EC 2.7.7.7]
  PolE2 (136986376): DNA polymerase epsilon subunit 2 [K02325; EC 2.7.7.7]
  136980084: DNA polymerase epsilon subunit 3-like [K02326; EC 2.7.7.7]
  PolD1 (136987847): DNA polymerase delta subunit 1 [K02327; EC 2.7.7.7]
  PolD2 (136977173): DNA polymerase delta subunit 2 [K02328]
  Mcm2 (136968933): DNA replication licensing factor MCM2 [K02540; EC 5.6.2.3]
  Mcm3 (136988543): DNA replication licensing factor MCM3 [K02541; EC 5.6.2.3]
  136985737: DNA replication licensing factor MCM6 [K02542; EC 5.6.2.3]
  Prim1 (136969504): DNA primase small subunit [K02684; EC 2.7.7.102]
  mtSSB (136983046): single-strand DNA-binding protein [K03111]
  136982252: ribonuclease HI [K03469; EC 3.1.26.4]
  136983234: DNA polymerase delta subunit 3 [K03504]
  PolE4 (136975665): DNA polymerase epsilon subunit 4 [K03506; EC 2.7.7.7]
  Fen1 (136988175): flap endonuclease-1 [K04799; EC 3.1.-.-]
  136985627: proliferating cell nuclear antigen [K04802]
  PCNA (136986955): proliferating cell nuclear antigen [K04802]
  RPA1 (136986702): replication factor A1 [K07466]
  136990488: replication factor A3 [K10740]
  Dna2 (136983471): DNA replication ATP-dependent helicase/nuclease Dna2 [K10742; EC 5.6.2.3, 3.1.-.-]
  136976073: ribonuclease H2 subunit A [K10743; EC 3.1.26.4]
  136971712: ribonuclease H2 subunit B [K10744]
  DNAlig1 (136973675): DNA ligase 1 [K10747; EC 6.5.1.1, 6.5.1.6, 6.5.1.7]
  Gnf1 (136985006): replication factor C subunit 1 [K10754]
  RfC4 (136985041): replication factor C subunit 2/4 [K10755]
  136986134: replication factor C subunit 2/4 [K10755]
  RfC3 (136980158): replication factor C subunit 3/5 [K10756]
  RfC38 (136988732): replication factor C subunit 3/5 [K10756]
